Organism: Brassica rapa
Source: PlantRegMap
Method: promoter motif matches that lie in conserved elements or pass the FunTFBS conservation filter

Targets with a functional binding site (FunTFBS) (56):
LOC103868088, LOC103875383, LOC103858498, LOC103852448, LOC103856102, LOC103839189, LOC103849616, LOC103859222, LOC103845594, LOC103836781, LOC103843756, LOC103827887, LOC103866466, LOC103836783, LOC103829571, LOC103830925, LOC103867798, LOC103849770, LOC103842891, LOC103859993, LOC103841717, LOC103870896, LOC103865334, LOC103862502, LOC103844958,
TRNAH-GUG, LOC103836968, LOC103841990, LOC103846488, LOC103859521, LOC103844959, LOC103866465, LOC103845593, LOC103867842, LOC103849295, LOC103874224, LOC103851794, LOC103831269, LOC103830172, LOC103860027, LOC103859320, LOC103863506, LOC103842057, LOC103836775, LOC103870667, LOC103860507, LOC103854580, LOC103864191, LOC103842103, LOC103855233,
LOC103855059, LOC103872481, LOC103830112, LOC103831761, LOC103859323, LOC103830962

Targets with a motif in a conserved element (227):
LOC103827645, LOC103827980, LOC103828087, LOC103828094, LOC103828102, LOC103828137, LOC103828744, LOC103829139, LOC103829360, LOC103829788, LOC103830316, LOC103830350, LOC103830398, LOC103830628, LOC103830821, LOC103831017, LOC103831550, LOC103831622, LOC103831710, LOC103831754, LOC103831864, LOC103832045, LOC103832651, LOC103833422, LOC103833790,
LOC103833929, LOC103834095, LOC103834718, LOC103835126, LOC103835403, LOC103835722, LOC103835997, LOC103836164, LOC103836253, LOC103836618, LOC103836727, LOC103836729, LOC103837083, LOC103837198, LOC103837254, LOC103837391, LOC103837498, LOC103837577, LOC103837621, LOC103837787, LOC103838449, LOC103838462, LOC103838478, LOC103839255, LOC103839392,
LOC103839402, LOC103839445, LOC103839746, LOC103840283, LOC103840321, LOC103841047, LOC103841062, LOC103841187, LOC103841206, LOC103841332, LOC103841739, LOC103842063, LOC103842286, LOC103842705, LOC103842856, LOC103842887, LOC103842958, LOC103842982, LOC103842994, LOC103843011, LOC103843206, LOC103843589, LOC103843667, LOC103843779, LOC103843960,
LOC103843969, LOC103844076, LOC103844091, LOC103844092, LOC103844182, LOC103844379, LOC103844590, LOC103845055, LOC103845318, LOC103845430, LOC103845598, LOC103845722, LOC103845725, LOC103845766, LOC103845768, LOC103845823, LOC103845979, LOC103846302, LOC103846451, LOC103846673, LOC103846776, LOC103846866, LOC103846904, LOC103846941, LOC103846956,
LOC103846999, LOC103847210, LOC103847219, LOC103847458, LOC103848961, LOC103849694, LOC103849737, LOC103849760, LOC103850159, LOC103850330, LOC103850385, LOC103850402, LOC103850420, LOC103850437, LOC103850713, LOC103850818, LOC103851005, LOC103851110, LOC103851297, LOC103851595, LOC103852014, LOC103852239, LOC103852391, LOC103853418, LOC103853671,
LOC103854037, LOC103854195, LOC103854225, LOC103855345, LOC103855370, LOC103855498, LOC103855520, LOC103855981, LOC103856062, LOC103856157, LOC103856210, LOC103856282, LOC103856283, LOC103856353, LOC103856395, LOC103856482, LOC103856873, LOC103857350, LOC103857495, LOC103857579, LOC103857606, LOC103858049, LOC103858777, LOC103858792, LOC103858818,
LOC103858822, LOC103859175, LOC103859408, LOC103860327, LOC103860702, LOC103860763, LOC103860940, LOC103861191, LOC103861307, LOC103861392, LOC103861459, LOC103861676, LOC103861698, LOC103862543, LOC103864007, LOC103864184, LOC103864487, LOC103864742, LOC103865287, LOC103865353, LOC103865630, LOC103865839, LOC103865888, LOC103866074, LOC103866536,
LOC103866550, LOC103866572, LOC103866856, LOC103866948, LOC103866950, LOC103867135, LOC103867188, LOC103867221, LOC103867522, LOC103868025, LOC103868027, LOC103868177, LOC103868387, LOC103868709, LOC103869087, LOC103869541, LOC103869798, LOC103869947, LOC103870168, LOC103870774, LOC103871043, LOC103871219, LOC103871375, LOC103871626, LOC103871627,
LOC103871798, LOC103871812, LOC103871911, LOC103871948, LOC103872245, LOC103872361, LOC103872419, LOC103872527, LOC103872606, LOC103873017, LOC103873107, LOC103873774, LOC103873843, LOC103874293, LOC103874867, LOC103875207, LOC103875322, TRNAA-AGC, TRNAA-UGC, TRNAD-GUC, TRNAG-GCC, TRNAL-UAG, TRNAN-GUU, TRNAP-UGG, TRNAQ-UUG,
TRNAR-ACG, TRNAY-GUA

Regulon: LOC103836466 targets
Product: transcription factor RF2b
